Organism: Zea mays B73
Source: MaizeGDB_E2P2_B73 E2P2 pathway table (computationally predicted pathway/genome database)

Reactions in order:
1. dioxygen + α-linolenate => 13(S)-HPOTE (EC 1.13.11.12)
   enzyme: linoleate 13S-lipoxygenase, encoded by Zm00001eb005920, Zm00001eb035010, Zm00001eb081610, Zm00001eb206040, Zm00001eb423430
2. 13(S)-HPOTE => H2O + (9Z,13S,15Z)-12,13-epoxyoctadeca-9,11,15-trienoate (EC 4.2.1.92)
   enzyme: hydroperoxide dehydratase, encoded by Zm00001eb009340, Zm00001eb058640, Zm00001eb058670, Zm00001eb205210, Zm00001eb214000
3. (9Z,13S,15Z)-12,13-epoxyoctadeca-9,11,15-trienoate => 12-oxo-cis-10,15-phytodienoate (EC 5.3.99.6)
   enzyme: allene-oxide cyclase, encoded by Zm00001eb020680, Zm00001eb393530
4. H+ + NADPH + 12-oxo-cis-10,15-phytodienoate => NADP+ + 3-oxo-2-(cis-2'-pentenyl)-cyclopentane-1-octanoate (EC 1.3.1.42)
   enzyme: 12-oxophytodienoate reductase, encoded by Zm00001eb040310, Zm00001eb082050, Zm00001eb131870, Zm00001eb177330, Zm00001eb279210, Zm00001eb356160, Zm00001eb373030, Zm00001eb373050
5. 3-oxo-2-(cis-2'-pentenyl)-cyclopentane-1-octanoate + coenzyme A + ATP => 3-oxo-2-(cis-2'-pentenyl)-cyclopentane-1-octanoyl-CoA + AMP + diphosphate (EC 6.2.1)
   no enzyme is linked to this step in the database
6. 3-oxo-2-(cis-2'-pentenyl)-cyclopentane-1-octanoyl-CoA + dioxygen => 3-oxo-2-(cis-2'-pentenyl)-cyclopentane-1-(E-octa-2-enoyl)-CoA + hydrogen peroxide (EC 1.3.3.6)
   enzyme: acyl-CoA oxidase, encoded by Zm00001eb016980, Zm00001eb083480, Zm00001eb123620, Zm00001eb148110, Zm00001eb167230, Zm00001eb200160, Zm00001eb259720, Zm00001eb282120, Zm00001eb334170, Zm00001eb376020, Zm00001eb379490
7. 3-oxo-2-(cis-2'-pentenyl)-cyclopentane-1-(E-octa-2-enoyl)-CoA + H2O => 3-oxo-2-(cis-2'-pentenyl)-cyclopentane-1-(3R-hydroxyoctanoyl)-CoA (EC 4.2.1.17)
   enzyme: enoyl-CoA hydratase, encoded by Zm00001eb023080, Zm00001eb116090, Zm00001eb116970, Zm00001eb203470, Zm00001eb237380, Zm00001eb237390, Zm00001eb249240, Zm00001eb249250, Zm00001eb285730, Zm00001eb318240, Zm00001eb340720, Zm00001eb409740
8. NAD+ + 3-oxo-2-(cis-2'-pentenyl)-cyclopentane-1-(3R-hydroxyoctanoyl)-CoA => NADH + H+ + 3-oxo-2-(cis-2'-pentenyl)-cyclopentane-1-(3-oxooctanoyl)-CoA (EC 1.1.1.35)
   enzyme: 3-hydroxyacyl-CoA dehydrogenase, encoded by Zm00001eb116970, Zm00001eb203470, Zm00001eb237380, Zm00001eb237390, Zm00001eb285730, Zm00001eb340720, Zm00001eb369580
9. 3-oxo-2-(cis-2'-pentenyl)-cyclopentane-1-(3-oxooctanoyl)-CoA + coenzyme A => 3-oxo-2-(cis-2'-pentenyl)-cyclopentane-1-hexanoyl-CoA + acetyl-CoA (EC 2.3.1.16)
   enzyme: acetyl-CoA C-acyltransferase, encoded by Zm00001eb037560, Zm00001eb059590, Zm00001eb086470, Zm00001eb222320, Zm00001eb231150, Zm00001eb258950
10. 3-oxo-2-(cis-2'-pentenyl)-cyclopentane-1-hexanoyl-CoA + dioxygen => 3-oxo-2-(cis-2'-pentenyl)-cyclopentane-1-(E-hexa-2-enoyl)-CoA + hydrogen peroxide (EC 1.3.3.6)
   no enzyme is linked to this step in the database
11. 3-oxo-2-(cis-2'-pentenyl)-cyclopentane-1-(E-hexa-2-enoyl)-CoA + H2O => 3-oxo-2-(cis-2'-pentenyl)-cyclopentane-1-(3R-hydroxyhexanoyl)-CoA (EC 4.2.1.17)
   no enzyme is linked to this step in the database
12. NAD+ + 3-oxo-2-(cis-2'-pentenyl)-cyclopentane-1-(3R-hydroxyhexanoyl)-CoA => NADH + H+ + 3-oxo-2-(cis-2'-pentenyl)-cyclopentane-1-(3-oxohexanoyl)-CoA (EC 1.1.1.35)
   no enzyme is linked to this step in the database
13. 3-oxo-2-(cis-2'-pentenyl)-cyclopentane-1-(3-oxohexanoyl)-CoA + coenzyme A => 3-oxo-2-(cis-2'-pentenyl)-cyclopentane-1-butanoyl-CoA + acetyl-CoA (EC 2.3.1.16)
   no enzyme is linked to this step in the database
14. 3-oxo-2-(cis-2'-pentenyl)-cyclopentane-1-butanoyl-CoA + dioxygen => 3-oxo-2-(cis-2'-pentenyl)-cyclopentane-1-(E-buta-2-enoyl)-CoA + hydrogen peroxide (EC 1.3.3.6)
   no enzyme is linked to this step in the database
15. 3-oxo-2-(cis-2'-pentenyl)-cyclopentane-1-(E-buta-2-enoyl)-CoA + H2O => 3-oxo-2-(cis-2'-pentenyl)-cyclopentane-1-(3R-hydroxybutanoyl)-CoA (EC 4.2.1.17)
   no enzyme is linked to this step in the database
16. NAD+ + 3-oxo-2-(cis-2'-pentenyl)-cyclopentane-1-(3R-hydroxybutanoyl)-CoA => NADH + H+ + 3-oxo-2-(cis-2'-pentenyl)-cyclopentane-1-(3-oxobutanoyl)-CoA (EC 1.1.1.35)
   no enzyme is linked to this step in the database
17. 3-oxo-2-(cis-2'-pentenyl)-cyclopentane-1-(3-oxobutanoyl)-CoA + coenzyme A => (+)-7-epi-jasmonoyl-CoA + acetyl-CoA (EC 2.3.1.16)
   no enzyme is linked to this step in the database
18. (+)-7-epi-jasmonoyl-CoA + H2O => H+ + (+)-7-epi-jasmonate + coenzyme A (EC 3.1.2.20)
   enzyme: acyl-CoA hydrolase, encoded by Zm00001eb036370, Zm00001eb082470, Zm00001eb102850, Zm00001eb119310, Zm00001eb305130, Zm00001eb306670, Zm00001eb422790, Zm00001eb429310, Zm00001eb434530
19. (+)-7-epi-jasmonate <=> (-)-jasmonate (spontaneous)

Genes (59): lox9, Zm00001eb035010, ts1, lox10, lox7, aos2, aos4, aos3, Zm00001eb205210, Zm00001eb214000, aoc1, aoc2, opr7, opr5, opr6, opr8, opr3, opr4, opr2, opr1, Zm00001eb016980, Zm00001eb083480, Zm00001eb123620, Zm00001eb148110, Zm00001eb167230, Zm00001eb200160, Zm00001eb259720, Zm00001eb282120, Zm00001eb334170, Zm00001eb376020, Zm00001eb379490, Zm00001eb023080, Zm00001eb116090, Zm00001eb116970, Zm00001eb203470, Zm00001eb237380, Zm00001eb237390, Zm00001eb249240, Zm00001eb249250, Zm00001eb285730, Zm00001eb318240, Zm00001eb340720, Zm00001eb409740, Zm00001eb369580, Zm00001eb037560, Zm00001eb059590, Zm00001eb086470, Zm00001eb222320, Zm00001eb231150, Zm00001eb258950, Zm00001eb036370, Zm00001eb082470, Zm00001eb102850, Zm00001eb119310, Zm00001eb305130, Zm00001eb306670, Zm00001eb422790, Zm00001eb429310, Zm00001eb434530

This is the pathway jasmonic acid biosynthesis

Identifier: PWY-735
Synonyms: jasmonate biosynthesis
Pathway class: Jasmonate Biosynthesis; Fatty Acid Derivative Biosynthesis
Evidence in the reference record: computational

Summary (from the reference record of this pathway):
Jasmonic acid (JA), its cyclic precursors and derivatives are collectively referred to as jasmonates (JAs). Jasmonates are important intracellular regulators mediating diverse developmental processes, such as seed germination, flower and fruit development, leaf abscission, and senescence [PMID 11607536]. In addition, jasmonates induce plant defense responses against a group of pathogens [PMID 10066616] and mechanical or herbivorous insect-driven wounding [PMID 1594598]. JA biosynthesis starts with the conversion of linolenate to 12-oxo-phytodienoate (OPDA) in the chloroplast, by sequential actions of lipoxygenase (LOX), allene oxide synthase (AOS) and allene oxide cyclase (AOC). OPDA once formed in the chloroplast needs to be transported into the peroxisome where it is reduced by OPDA reductase to give rise to 3-oxo-2(cis-2'-pentenyl)-cyclopentane-1-octanoate (OPC8). OPC8, in its CoA form, is converted to JA by shortening six carbons from the octanoate side chain via three cycles of beta oxidation. The final steps of JA synthesis is catalyzed by three core enzymes of the beta-oxidation cycle, acyl-CoA oxidase (ACX), multifunctional protein containing 2-trans-enoyl-CoA hydratase and 3-hydroxyacyl-CoA dehydrogenase activities, and 3-ketoacyl-CoA thiolase (KAT). JA biosynthesis is regulated at the transcriptional level. Strong correlation of gene expression of the Arabidopsis OPR3 (At2g06050) with 13-LOX (At1g72520, At1g17420), AOC (At3g25780), AOS (At5g42650) and OPCL1 (At1g20510) was reported in [PMID 16963437].
